RNA processing > organelle machinery > RNA modification > C-to-U RNA editing > PPR-type RNA editing factor activities > RNA editing factor (AEF1)
Lotus japonicus, MapMan bin assignment (MapMan store resource 543)

Identifier: 16.6.2.2.4.43
Parent bin: RNA processing > organelle machinery > RNA modification > C-to-U RNA editing > PPR-type RNA editing factor activities

Genes assigned to this bin (1):
- lotjagi1g1v0003800_lc
